# altered lipoprotein metabolic pathway

Organism: Sus scrofa
Source: Rat Genome Database Pathway Ontology annotations
Evidence codes: ISO sequence orthology

Those lipoprotein metabolic pathways that deviate from what their normal course should be. Aberrant lipoprotein metabolic pathways, alone or in combination with other pathways underlie several diseases.

Genes annotated directly (6):
- APOC2 (apolipoprotein C2): ISO PMID:10073946
- APOE (apolipoprotein E): ISO PMID:16011471
- APOA1 (apolipoprotein A1): ISO PMID:16011471
- APOA4 (apolipoprotein A4): ISO PMID:16011471
- APOB (apolipoprotein B): ISO PMID:16011471
- APOC3 (apolipoprotein C3): ISO PMID:10073946

Further genes annotated to more specific terms (1):
ABCA1

Identifier: PW:0000484
Parent terms: is a lipoprotein metabolic pathway; is a altered lipid metabolic pathway
Child terms with annotated genes: altered reverse cholesterol transport pathway (1)
